MapMan bin: Phytohormone action > auxin > conjugation and degradation > indole-3-acetic acid carboxyl methyltransferase (MES17)
Species: Dioscorea dumetorum
Database: MapMan bin assignment (PLAZA 5.0)
Identifier: 11.2.3.2
Parent bin: Phytohormone action > auxin > conjugation and degradation

Genes assigned to this bin (4):
DDU236G0003, DDU068G0005, DDU272G0269, DDU521G0235
